Pentose phosphate pathway in Candidatus Nitrospira nitrificans

Class: Carbohydrate degradation. Proteins placed by automatic annotation (unreviewed entries).

Sub-pathway: D-ribose 5-phosphate from D-ribulose 5-phosphate (non-oxidative stage)
Step 1 of 1: ribose-5-phosphate isomerase (EC 5.3.1.6). Genes: rpiA (COMA2_170110, A0A0S4LAT0)
  aldehydo-D-ribose 5-phosphate = D-ribulose 5-phosphate [RHEA:14657]

Sub-pathway: D-glyceraldehyde 3-phosphate and beta-D-fructose 6-phosphate from D-ribose 5-phosphate and D-xylulose 5-phosphate (non-oxidative stage)
Step 2 of 3: transaldolase (EC 2.2.1.2). Genes: tal (COMA2_20299, A0A0S4LFU6), tal (COMA2_80068, A0A0S4LPX4)
  D-sedoheptulose 7-phosphate + D-glyceraldehyde 3-phosphate = D-erythrose 4-phosphate + beta-D-fructose 6-phosphate [RHEA:17053]

Sub-pathway: D-ribulose 5-phosphate from D-glucose 6-phosphate (oxidative stage)
Step 1 of 3: glucose-6-phosphate dehydrogenase (NADP(+)) (EC 1.1.1.49); glucose-6-phosphate dehydrogenase [NAD(P)(+)] (EC 1.1.1.363). Genes: zwf (COMA2_120021, A0A0S4L5P5), zwf (COMA2_60067, A0A0S4LSR8)
  D-glucose 6-phosphate + NADP(+) = 6-phospho-D-glucono-1,5-lactone + NADPH + H(+) [RHEA:15841]
Step 2 of 3: 6-phosphogluconolactonase (EC 3.1.1.31). Genes: pgl (COMA2_170108, A0A0S4LAD3)
  6-phospho-D-glucono-1,5-lactone + H2O = 6-phospho-D-gluconate + H(+) [RHEA:12556]
